Methylglyoxal Metabolism in Desulfuromonas thiophila DSM 8987
Subsystem of EMBL GEMs Desulfuromonas thiophila DSM 8987, a genome-scale metabolic model of Desulfuromonas thiophila DSM 8987. It holds 3 reactions and 2 genes.
The model file names no subsystems; reactions are grouped by the subsystem or pathway that their identifiers have in BiGG, VMH, KEGG or MetaCyc, so a group may be only a fragment of its pathway.

- H2O + (R)-S-Lactoylglutathione -> Reduced glutathione + H+ + D-Lactate in the cytosol. Hydroxyacylglutathione hydrolase (EC 3.1.2.6), encoded by WP_092079691.1 or WP_092079777.1.
- Dihydroxyacetone phosphate -> Methylglyoxal + Phosphate in the cytosol. Methylglyoxal synthase (EC 4.2.3.3), spontaneous (no gene).
- H+ + Methylglyoxal + NADPH -> L-Lactaldehyde + NADP+ in the cytosol. L-Lactaldehyde:NADP+ 1-oxidoreductase (EC 1.2.1.49), no gene assigned.

Genes: WP_092079691.1, WP_092079777.1